Cellular respiration > oxidative phosphorylation > cytochrome c oxidase complex > plant-specific components > component Cox-X4
Cucumis sativus, MapMan bin assignment (MapMan store resource 536)

Identifier: 2.4.5.2.3
Parent bin: Cellular respiration > oxidative phosphorylation > cytochrome c oxidase complex > plant-specific components

Genes assigned to this bin (1):
- csav3_6g014810
